Organism: Anaerococcus octavius. Proteins placed by automatic annotation (unreviewed entries).

Sub-pathway: NH(3) and pyruvate from L-alanine
Step 1 of 1: alanine dehydrogenase (EC 1.4.1.1). Genes: ald (CYJ34_01185, A0A2I1MB48)
  L-alanine + NAD(+) + H2O = pyruvate + NH4(+) + NADH + H(+) [RHEA:18405]

Pathway: L-alanine degradation via dehydrogenase pathway (amino-acid degradation) in Anaerococcus octavius.
